# Cell wall organisation > cutin and suberin > cuticular lipid formation > alkane-forming pathway > CER1-CER3 alkane-forming complex > aldehyde decarbonylase component CER1

Organism: Physcomitrium patens
Source: MapMan bin assignment (MapMan store resource 542)

Genes assigned to this bin (2):
- pp3c11_6250v3.1
- pp3c2_29100v3.1

Identifier: 21.9.1.7.1.1
Parent bin: Cell wall organisation > cutin and suberin > cuticular lipid formation > alkane-forming pathway > CER1-CER3 alkane-forming complex
